UMP biosynthesis via de novo pathway in Mumia zhuanghuii

Class: Pyrimidine metabolism. Proteins placed by automatic annotation (unreviewed entries).

Sub-pathway: (S)-dihydroorotate from bicarbonate
Step 1 of 3: carbamoyl-phosphate synthase (glutamine-hydrolyzing) (EC 6.3.5.5); glutaminase (EC 3.5.1.2). Genes: carA (FHE65_08350, A0A5C4MHX4), carA (FE697_006415, A0A5Q6RZ86)
  hydrogencarbonate + L-glutamine + 2 ATP + H2O = carbamoyl phosphate + L-glutamate + 2 ADP + phosphate + 2 H(+) [RHEA:18633]
  L-glutamine + H2O = L-glutamate + NH4(+) [RHEA:15889]
Step 1 of 3: carbamoyl-phosphate synthase (glutamine-hydrolyzing) (EC 6.3.5.5); carbamoyl-phosphate synthase (ammonia) (EC 6.3.4.16). Genes: carB (FHE65_08355, A0A5C4MUX7), carB (FE697_006410, A0A5Q6RYR5)
  hydrogencarbonate + L-glutamine + 2 ATP + H2O = carbamoyl phosphate + L-glutamate + 2 ADP + phosphate + 2 H(+) [RHEA:18633]
  hydrogencarbonate + NH4(+) + 2 ATP = carbamoyl phosphate + 2 ADP + phosphate + 2 H(+) [RHEA:18029]
Step 2 of 3: aspartate carbamoyltransferase (EC 2.1.3.2). Genes: pyrB (FHE65_08340, A0A5C4MPW6), pyrB (FE697_006425, A0A5Q6RZ66)
  carbamoyl phosphate + L-aspartate = N-carbamoyl-L-aspartate + phosphate + H(+) [RHEA:20013]
Step 3 of 3: dihydroorotase (EC 3.5.2.3). Genes: pyrC (FHE65_08345, A0A5C4MHP3), pyrC (FE697_006420, A0A5Q6RYT0)
  (S)-dihydroorotate + H2O = N-carbamoyl-L-aspartate + H(+) [RHEA:24296]

Sub-pathway: UMP from orotate
Step 1 of 2: orotate phosphoribosyltransferase (EC 2.4.2.10). Genes: pyrE (FHE65_10895, A0A5C4MM15), pyrE (FE697_004895, A0A5Q6S4M0)
  orotidine 5'-phosphate + diphosphate = orotate + 5-phospho-alpha-D-ribose 1-diphosphate [RHEA:10380]
Step 2 of 2: orotidine-5'-phosphate decarboxylase (EC 4.1.1.23). Genes: pyrF (FHE65_08370, A0A5C4MSK1), pyrF (FE697_006395, A0A5Q6RYS7)
  orotidine 5'-phosphate + H(+) = UMP + CO2 [RHEA:11596]

Not placed at a step:
Member. Genes: pyrD (FHE65_08365, A0A5C4MJH8), pyrD (FE697_006400, A0A5Q6RZ14)
  (S)-dihydroorotate + A = orotate + AH2 [RHEA:18073]
